A KEGG organism pathway
Organism: Anopheles gambiae (malaria mosquito) (Eukaryotes > Animals > Insects > Diptera)
The steps and any description are KEGG's general ones. This genome's genes are matched to them by orthology.

Reactions
  2-Aminoethylphosphonate => CMP-2-aminoethylphosphonate. CTP + 2-Aminoethylphosphonate <=> Diphosphate + CMP-2-aminoethylphosphonate (R04247, EC 2.7.7.14). Catalysed by ethanolamine-phosphate cytidylyltransferase: Pect (1280227).
  CMP-2-aminoethylphosphonate => Diacylglyceryl-2-aminoethylphosphonate. CMP-2-aminoethylphosphonate + 1,2-Diacyl-sn-glycerol <=> CMP + Diacylglyceryl-2-aminoethylphosphonate (R04920, EC 2.7.8.1). Catalysed by ethanolaminephosphotransferase: 1279849, 1275480; choline/ethanolamine phosphotransferase: bbc (1280874).
  N-Trimethyl-2-aminoethylphosphonate => CMP-N-trimethyl-2-aminoethylphosphonate. CTP + N-Trimethyl-2-aminoethylphosphonate <=> Diphosphate + CMP-N-trimethyl-2-aminoethylphosphonate (R02590, EC 2.7.7.15). Catalysed by choline-phosphate cytidylyltransferase: 1269296.
  CMP-N-trimethyl-2-aminoethylphosphonate => Diacylglyceryl-N-trimethyl-2-aminoethylphosphonate. CMP-N-trimethyl-2-aminoethylphosphonate + 1,2-Diacyl-sn-glycerol <=> CMP + Diacylglyceryl-N-trimethyl-2-aminoethylphosphonate (R04922, EC 2.7.8.2). Catalysed by choline/ethanolamine phosphotransferase: bbc.

Name of this pathway: Phosphonate and phosphinate metabolism - Anopheles gambiae (malaria mosquito)
KEGG pathway aga00440
Class: Metabolism > Metabolism of other amino acids
